Glycolysis in Microlunatus phosphovorus NM-1

Genome GCF_000270245.1 (Actinomycetota); 12 of 18 orthologous groups present.

- Pgi, Glucose-6-phosphate isomerase (COG0166; EC 5.3.1.9): MLP_RS02425 (WP_013861411.1, 555 aa)
- PfkA, 6-phosphofructokinase, ATP- or PPi-dependent (COG0205; EC 2.7.1.11;EC 2.7.1.90): MLP_RS13460 (WP_013863664.1, 406 aa)
- RbsK, 6-phosphofructokinase, ribokinase family (COG0524; EC 2.7.1.11): MLP_RS00970 (WP_013861109.1, 318 aa), MLP_RS10400 (WP_013863036.1, 80 aa), MLP_RS10535 (WP_013863065.1, 258 aa), MLP_RS10550 (WP_013863068.1, 291 aa), MLP_RS12060 (WP_013863370.1, 322 aa), MLP_RS16810 (WP_013864352.1, 319 aa), MLP_RS18785 (WP_013864742.1, 282 aa), MLP_RS19060 (WP_013864797.1, 346 aa), MLP_RS20035 (WP_013864996.1, 327 aa), MLP_RS21595 (WP_013865316.1, 331 aa), MLP_RS25355 (WP_013866090.1, 395 aa)
- Fba, Fructose bisphosphate aldolase, class II (COG0191; EC 4.1.2.13): MLP_RS03140 (WP_013861556.1, 341 aa), MLP_RS03430 (WP_013861615.1, 279 aa), MLP_RS22265 (WP_041790472.1, 278 aa)
- Fba1, Fructose bisphosphate aldolase, class I (COG3588; EC 4.1.2.13): MLP_RS09515 (WP_013862850.1, 329 aa)
- FbaB, Fructose bisphosphate aldolase, class IA (COG1830; EC 4.1.2.13): MLP_RS13110 (WP_013863587.1, 282 aa), MLP_RS19055 (WP_013864796.1, 314 aa)
- TpiA, Triosephosphate isomerase (COG0149; EC 5.3.1.1): MLP_RS01535 (WP_013861227.1, 277 aa), MLP_RS06905 (WP_013862316.1, 264 aa)
- GapA, Glyceraldehyde-3-phosphate dehydrogenase (COG0057; EC 1.2.1.12): MLP_RS06895 (WP_013862314.1, 331 aa)
- Pgk, 3-phosphoglycerate kinase (COG0126; EC 2.7.2.3): MLP_RS06900 (WP_013862315.1, 403 aa)
- GpmA, Phosphoglycerate mutase, BPG-dependent (COG0588; EC 5.4.2.11): MLP_RS22890 (WP_231851378.1, 250 aa)
- Eno, Enolase (COG0148; EC 4.2.1.11): MLP_RS21650 (WP_013865328.1, 428 aa)
- PykF, Pyruvate kinase (COG0469; EC 2.7.1.40): MLP_RS19885 (WP_013864966.1, 471 aa)
Not found in this genome: Glk (COG0837), Hxk (COG5026), OxdD (COG2140), Pfk2 (COG4809), GpmI (COG0696), ApgM (COG3635)
